One subsystem of Rat-GEM, a genome-scale metabolic model of Rattus norvegicus, version 2.1.0: 35 reactions and 47 genes.

1. linoleate:oxygen 9-oxidoreductase
   linoleate + O2 → 9(S)-HPODE  (cytosol)

2. prostaglandin-endoperoxide synthase (9(S)-HPODE), EC 1.14.99.1
   9(S)-HPODE + H+ + NADPH ⇌ 9-hydroxyoctadecadienoate + H2O + NADP+  (cytosol)
   Genes: Ptgs2 or Ptgs1

3. linoleate:oxygen 11S-oxidoreductase, EC 1.13.11.45
   linoleate + O2 → 11-HpODE  (cytosol)
   Evidence: PMID 11686005

4. Linoleate:oxygen 13-oxidoreductase, EC 1.13.11.12, 1.13.11.33
   linoleate + O2 → 13(S)-HPODE  (cytosol)
   Genes: Alox15 or Alox15b

5. glutathione peroxidase (13(S)-HPODE), EC 1.11.1.9
   13(S)-HPODE + H+ + NADPH → 13(S)-HODE + H2O + NADP+  (cytosol)
   Genes: Gpx7 or Prdx6 or Gpx8 or Gpx4 or Gpx2 or Gpx6 or Gpx3 or Gpx5 or Gpx1

6. 13(S)-HPODE hydrolysis
   13(S)-HPODE + H2O ⇌ 4-hydroperoxy-2-nonenal + nonanoic acid  (cytosol)
   Evidence: PMID 11408659, 11686005

7. 4-hydroperoxy-2-nonenal to 4-oxo-2-nonenal conversion
   4-hydroperoxy-2-nonenal ⇌ 4-oxo-2-nonenal + H2O  (cytosol)
   Evidence: PMID 11408659, 11686005

8. 1-hydroperoxy-8-carboxyoctyl-3,4... to 4-oxo-2-nonenal conversion
   1-hydroperoxy-8-carboxyoctyl-3,4-epoxynon-(2E)-enyl-ether ⇌ 4-oxo-2-nonenal + azelaic acid + 3 H+  (cytosol)
   Evidence: PMID 11686005, 11408659

9. 1-hydroperoxy-8-carboxyoctyl-3,4... to 3,4-epoxynonanal conversion
   1-hydroperoxy-8-carboxyoctyl-3,4-epoxynon-(2E)-enyl-ether ⇌ 3,4-epoxynonanal + azelaic acid + H+  (cytosol)
   Evidence: PMID 11686005, 11408659

10. 3,4-epoxynonanal to 4-hydroxy-2-nonenal conversion
   3,4-epoxynonanal ⇌ 4-hydroxy-2-nonenal  (cytosol)
   Evidence: PMID 11686005, 11408659

11. 13(S)-HPODE to 13-oxy-radical-octadecadienoate conversion
   13(S)-HPODE + ferricytochrome C + H+ ⇌ 13-oxy-radical-octadecadienoate + ferrocytochrome C + H2O  (cytosol)

12. 13-oxo-(9Z,11E)-tridecadienoate to 13-oxy-radical-octadecadienoate conversion
   13-oxo-(9Z,11E)-tridecadienoate + pentyl radical ⇌ 13-oxy-radical-octadecadienoate  (cytosol)
   Evidence: PMID 11742529

13. 12,13-epoxylinoleic acid-radical to 13-oxy-radical-octadecadienoate conversion
   12,13-epoxylinoleic acid-radical ⇌ 13-oxy-radical-octadecadienoate  (cytosol)
   Evidence: PMID 11742529

14. 12,13-epoxy-9-alkoxy-(10E)... to 12,13-epoxy-9-hydroperoxy... conversion
   12,13-epoxy-9-alkoxy-(10E)-octadecenoate + ferricytochrome C + H2O ⇌ 12,13-epoxy-9-hydroperoxy-(10E)-octadecenoate + ferrocytochrome C + H+  (cytosol)

15. 12,13-epoxy-9-hydroperoxy... to 12,13-epoxylinoleic acid-radical conversion
   12,13-epoxy-9-hydroperoxy-(10E)-octadecenoate + monodehydroascorbate ⇌ 12,13-epoxylinoleic acid-radical + ascorbate + O2  (cytosol)
   Evidence: PMID 11742529

16. unspecific monooxygenase (linoleate), EC 1.14.14.1
   H+ + linoleate + NADPH + O2 → 9(10)-EpOME + H2O + NADP+  (cytosol)
   Genes: Cyp3a18 or Cyp2d4 or Cyp3a9 or Cyp2e1 or Cyp2j3 or Cyp1b1 or Cyp2c24 or Cyp2c66 or Cyp2c6 [Cyp2c6v1] or Cyp2c7 or Cyp1a1 or Cyp1a2 or Cyp4b1 or Cyp2u1 or Cyp2s1 or Cyp4f1 or Cyp2b1 or Cyp2b2 or Cyp2b21 or Cyp2f4 or Cyp2a3

17. 9(10)-EpOME hydrolase, EC 3.3.2.9, 3.3.2.10
   9(10)-EpOME + H2O ⇌ 9,10-hydroxyoctadec-12(Z)-enoate  (cytosol)
   Genes: Ephx2 or Ephx1
   Evidence: PMID 10933884

18. glucuronosyltransferase (9,10-hydroxyoctadec-12(Z)-enoate), EC 2.4.1.17
   9,10-hydroxyoctadec-12(Z)-enoate + UDP-glucuronate ⇌ 9-hydroxy-10-O-D-glucuronoside-(12Z)-octadecenoate + H+ + UDP  (cytosol)
   Genes: Ugt2b1 or Ugt2a3 or Ugt3a1 [Ugt3a2] or Ugt1a6 or Ugt2a1 or Ugt1a3 or Ugt1a7c or Ugt1a1 or Ugt1a8 or Ugt1a2 or Ugt1a5
   Evidence: PMID 10933884

19. glucuronosyltransferase (10-hydroxy-octadec-(12Z)-enoate-9-beta-D-glucuronide), EC 2.4.1.17
   10-hydroxy-octadec-(12Z)-enoate-9-beta-D-glucuronide + H+ + UDP ⇌ 9,10-hydroxyoctadec-12(Z)-enoate + UDP-glucuronate  (cytosol)
   Genes: Ugt2b1 or Ugt2a3 or Ugt3a1 [Ugt3a2] or Ugt1a6 or Ugt2a1 or Ugt1a3 or Ugt1a7c or Ugt1a1 or Ugt1a8 or Ugt1a2 or Ugt1a5
   Evidence: PMID 10933884

20. glucuronosyltransferase (12,13-hydroxyoctadec-9(z)-enoate), EC 2.4.1.17
   12,13-hydroxyoctadec-9(z)-enoate + UDP-glucuronate ⇌ 12-hydroxy-13-O-D-glucuronoside-octadec-(9Z)-enoate + H+ + UDP  (cytosol)
   Genes: Ugt2b1 or Ugt2a3 or Ugt3a1 [Ugt3a2] or Ugt1a6 or Ugt2a1 or Ugt1a3 or Ugt1a7c or Ugt1a1 or Ugt1a8 or Ugt1a2 or Ugt1a5
   Evidence: PMID 10933884

21. glucuronosyltransferase (12,13-hydroxyoctadec-9(z)-enoate), EC 2.4.1.17
   12,13-hydroxyoctadec-9(z)-enoate + UDP-glucuronate ⇌ 12-O-D-glucuronoside-13-hydroxyoctadec-(9Z)-enoate + H+ + UDP  (cytosol)
   Genes: Ugt2b1 or Ugt2a3 or Ugt3a1 [Ugt3a2] or Ugt1a6 or Ugt2a1 or Ugt1a3 or Ugt1a7c or Ugt1a1 or Ugt1a8 or Ugt1a2 or Ugt1a5
   Evidence: PMID 10933884

22. unspecific monooxygenase (linoleate), EC 1.14.14.1
   H+ + linoleate + NADPH + O2 → 9(10)-EpOME + H2O + NADP+  (endoplasmic reticulum)
   Genes: Cyp3a18 or Cyp2d4 or Cyp3a9 or Cyp2e1 or Cyp2j3 or Cyp1b1 or Cyp2c24 or Cyp2c66 or Cyp2c6 [Cyp2c6v1] or Cyp2c7 or Cyp1a1 or Cyp1a2 or Cyp4b1 or Cyp2u1 or Cyp2s1 or Cyp4f1 or Cyp2b1 or Cyp2b2 or Cyp2b21 or Cyp2f4 or Cyp2a3

23. 9(10)-EpOME hydrolase, EC 3.3.2.9, 3.3.2.10
   9(10)-EpOME + H2O ⇌ 9,10-hydroxyoctadec-12(Z)-enoate  (endoplasmic reticulum)
   Genes: Ephx2 or Ephx1
   Evidence: PMID 10933884

24. glucuronosyltransferase (9,10-hydroxyoctadec-12(Z)-enoate), EC 2.4.1.17
   9,10-hydroxyoctadec-12(Z)-enoate + UDP-glucuronate → 9-hydroxy-10-O-D-glucuronoside-(12Z)-octadecenoate + H+ + UDP  (endoplasmic reticulum)
   Genes: Ugt2b1 or Ugt2a3 or Ugt3a1 [Ugt3a2] or Ugt1a6 or Ugt2a1 or Ugt1a3 or Ugt1a7c or Ugt1a1 or Ugt1a8 or Ugt1a2 or Ugt1a5
   Evidence: PMID 10933884

25. glucuronosyltransferase (9,10-hydroxyoctadec-12(Z)-enoate), EC 2.4.1.17
   9,10-hydroxyoctadec-12(Z)-enoate + UDP-glucuronate → 10-hydroxy-octadec-(12Z)-enoate-9-beta-D-glucuronide + H+ + UDP  (endoplasmic reticulum)
   Genes: Ugt2b1 or Ugt2a3 or Ugt3a1 [Ugt3a2] or Ugt1a6 or Ugt2a1 or Ugt1a3 or Ugt1a7c or Ugt1a1 or Ugt1a8 or Ugt1a2 or Ugt1a5
   Evidence: PMID 10933884

26. unspecific monooxygenase (linoleate), EC 1.14.14.1
   H+ + linoleate + NADPH + O2 → 12(13)-EpOME + H2O + NADP+  (cytosol)
   Genes: Cyp3a18 or Cyp2d4 or Cyp3a9 or Cyp2e1 or Cyp2j3 or Cyp1b1 or Cyp2c24 or Cyp2c66 or Cyp2c6 [Cyp2c6v1] or Cyp2c7 or Cyp1a1 or Cyp1a2 or Cyp4b1 or Cyp2u1 or Cyp2s1 or Cyp4f1 or Cyp2b1 or Cyp2b2 or Cyp2b21 or Cyp2f4 or Cyp2a3

27. microsomal epoxide hydrolase (12(13)-EpOME), EC 3.3.2.9, 3.3.2.10
   12(13)-EpOME + H2O ⇌ 12,13-hydroxyoctadec-9(z)-enoate  (cytosol)
   Genes: Ephx2 or Ephx1
   Evidence: PMID 10933884

28. unspecific monooxygenase (linoleate), EC 1.14.14.1
   H+ + linoleate + NADPH + O2 → 12(13)-EpOME + H2O + NADP+  (endoplasmic reticulum)
   Genes: Cyp3a18 or Cyp2d4 or Cyp3a9 or Cyp2e1 or Cyp2j3 or Cyp1b1 or Cyp2c24 or Cyp2c66 or Cyp2c6 [Cyp2c6v1] or Cyp2c7 or Cyp1a1 or Cyp1a2 or Cyp4b1 or Cyp2u1 or Cyp2s1 or Cyp4f1 or Cyp2b1 or Cyp2b2 or Cyp2b21 or Cyp2f4 or Cyp2a3

29. microsomal epoxide hydrolase (12(13)-EpOME), EC 3.3.2.9, 3.3.2.10
   12(13)-EpOME + H2O ⇌ 12,13-hydroxyoctadec-9(z)-enoate  (endoplasmic reticulum)
   Genes: Ephx2 or Ephx1
   Evidence: PMID 10933884

30. glucuronosyltransferase (12,13-hydroxyoctadec-9(z)-enoate), EC 2.4.1.17
   12,13-hydroxyoctadec-9(z)-enoate + UDP-glucuronate → 12-hydroxy-13-O-D-glucuronoside-octadec-(9Z)-enoate + H+ + UDP  (endoplasmic reticulum)
   Genes: Ugt2b1 or Ugt2a3 or Ugt3a1 [Ugt3a2] or Ugt1a6 or Ugt2a1 or Ugt1a3 or Ugt1a7c or Ugt1a1 or Ugt1a8 or Ugt1a2 or Ugt1a5
   Evidence: PMID 10933884

31. glucuronosyltransferase (12,13-hydroxyoctadec-9(z)-enoate), EC 2.4.1.17
   12,13-hydroxyoctadec-9(z)-enoate + UDP-glucuronate → 12-O-D-glucuronoside-13-hydroxyoctadec-(9Z)-enoate + H+ + UDP  (endoplasmic reticulum)
   Genes: Ugt2b1 or Ugt2a3 or Ugt3a1 [Ugt3a2] or Ugt1a6 or Ugt2a1 or Ugt1a3 or Ugt1a7c or Ugt1a1 or Ugt1a8 or Ugt1a2 or Ugt1a5
   Evidence: PMID 10933884

32. 12,13-epoxy-9-alkoxy-(10E)-octadecenoate to octanoate radical conversion
   12,13-epoxy-9-alkoxy-(10E)-octadecenoate + H+ ⇌ octanoate radical + trans-4,5-epoxy-(2E)-decenal  (cytosol)
   Evidence: PMID 11742529

33. 12,13-epoxy-9-alkoxy-(10E)-octadecenoate hydrolysis
   12,13-epoxy-9-alkoxy-(10E)-octadecenoate + H2O → 9,10-12,13-diepoxy-octadecanoate + hydroxide  (cytosol)
   Evidence: PMID 11686005, 11408659

34. 9,10-12,13-diepoxy-octadecanoate to 1-hydroperoxy-8-carboxyoctyl... conversion
   9,10-12,13-diepoxy-octadecanoate + O2 → 1-hydroperoxy-8-carboxyoctyl-3,4-epoxynon-(2E)-enyl-ether  (cytosol)
   Evidence: PMID 11686005, 11408659

35. enoyl-CoA hydratase (9,10-12,13-diepoxy-octadecanoate), EC 4.2.1.17
   9,10-12,13-diepoxy-octadecanoate → 12,13-epoxy-9-alkoxy-(10E)-octadecenoate + H+  (cytosol)
   Evidence: PMID 11408659, 11686005

Genes: Ptgs2, Ptgs1, Alox15, Alox15b, Gpx7, Prdx6, Gpx8, Gpx4, Gpx2, Gpx6, Gpx3, Gpx5, Gpx1, Cyp3a18, Cyp2d4, Cyp3a9, Cyp2e1, Cyp2j3, Cyp1b1, Cyp2c24, Cyp2c66, Cyp2c6, Cyp2c7, Cyp1a1, Cyp1a2, Cyp4b1, Cyp2u1, Cyp2s1, Cyp4f1, Cyp2b1, Cyp2b2, Cyp2b21, Cyp2f4, Cyp2a3, Ephx2, Ephx1, Ugt2b1, Ugt2a3, Ugt3a1, Ugt1a6, Ugt2a1, Ugt1a3, Ugt1a7c, Ugt1a1, Ugt1a8, Ugt1a2, Ugt1a5

Subsystem: Linoleate metabolism